# Alpha-Fetoprotein Deficiency

Organism: Mus musculus
Source: Rat Genome Database disease ontology annotations
Evidence codes: ISO sequence orthology

Genes annotated directly (1):
- Afp (alpha fetoprotein): ISO from CTD; ISO from OMIM; ISO from ClinVar PMID:25741868

Identifier: DOID:9001493
Synonyms: AFPD
Parent terms: is a inherited metabolic disorder
